RNA processing > RNA modification > tRNA maturation > KEOPS/EKC threonylcarbamoyl-AMP synthase complex
Zea mays, MapMan bin assignment (MapMan store resource 537)

Identifier: 16.2.4.2
Parent bin: RNA processing > RNA modification > tRNA maturation
Child terms with annotated genes: RNA processing > RNA modification > tRNA maturation > KEOPS/EKC threonylcarbamoyl-AMP synthase complex > component KAE1 (11); RNA processing > RNA modification > tRNA maturation > KEOPS/EKC threonylcarbamoyl-AMP synthase complex > component BUD32 (6); RNA processing > RNA modification > tRNA maturation > KEOPS/EKC threonylcarbamoyl-AMP synthase complex > component CGI121 (1); RNA processing > RNA modification > tRNA maturation > KEOPS/EKC threonylcarbamoyl-AMP synthase complex > component PCC1 (1)

RNA processing > RNA modification > tRNA maturation > KEOPS/EKC threonylcarbamoyl-AMP synthase complex > component KAE1 (11):
- LOC100273984 (O-sialoglycoprotein endopeptidase)
- LOC109943600 (probable tRNA N6-adenosine threonylcarbamoyltransferase)
- LOC103634881 (probable tRNA N6-adenosine threonylcarbamoyltransferase)
- Zm00001d039502
- LOC103638062 (probable tRNA N6-adenosine threonylcarbamoyltransferase)
- Zm00001d034273
- LOC103641568 (probable tRNA N6-adenosine threonylcarbamoyltransferase)
- Zm00001d000325
- LOC103639367 (probable tRNA N6-adenosine threonylcarbamoyltransferase)
- Zm00001d025191
- Zm00001d000384

RNA processing > RNA modification > tRNA maturation > KEOPS/EKC threonylcarbamoyl-AMP synthase complex > component BUD32 (6):
Zm00001d031033 LOC103635731 Zm00001d034660 Zm00001d026468 Zm00001d042110 LOC100280033

RNA processing > RNA modification > tRNA maturation > KEOPS/EKC threonylcarbamoyl-AMP synthase complex > component CGI121 (1):
LOC100280192

RNA processing > RNA modification > tRNA maturation > KEOPS/EKC threonylcarbamoyl-AMP synthase complex > component PCC1 (1):
LOC100276896
